DUMP biosynthesis in Agromyces badenianii

Class: Pyrimidine metabolism. Proteins placed by automatic annotation (unreviewed entries).

Sub-pathway: dUMP from dCTP
Step 1 of 1: dCTP deaminase (dUMP-forming) (EC 3.5.4.30). Genes: dcd (DCE93_13975, A0A2S0X0H3)
  dCTP + 2 H2O = dUMP + NH4(+) + diphosphate [RHEA:19205]

Sub-pathway: dUMP from dCTP (dUTP route)
Step 2 of 2: dUTP diphosphatase (EC 3.6.1.23). Genes: dut (DCE93_08420, A0A2S0WWG9)
  dUTP + H2O = dUMP + diphosphate + H(+) [RHEA:10248]
